Organism: Alkalicaulis satelles. Proteins placed by automatic annotation (unreviewed entries).

Sub-pathway: L-glutamate 5-semialdehyde from L-glutamate
Step 1 of 2: glutamate 5-kinase (EC 2.7.2.11). Genes: proB (F1654_07290, A0A5M6ZK46)
  L-glutamate + ATP = L-glutamyl 5-phosphate + ADP [RHEA:14877]
Step 2 of 2: glutamate-5-semialdehyde dehydrogenase (EC 1.2.1.41). Genes: proA (F1654_07295, A0A5M6ZFU5)
  L-glutamate 5-semialdehyde + phosphate + NADP(+) = L-glutamyl 5-phosphate + NADPH + H(+) [RHEA:19541]

Sub-pathway: L-proline from L-glutamate 5-semialdehyde
Step 1 of 1: pyrroline-5-carboxylate reductase (EC 1.5.1.2). Genes: proC (F1654_11765, A0A5M6ZEP7)
  L-proline + NADP(+) = (S)-1-pyrroline-5-carboxylate + NADPH + 2 H(+) [RHEA:14109]
  L-proline + NAD(+) = (S)-1-pyrroline-5-carboxylate + NADH + 2 H(+) [RHEA:14105]

Pathway: L-proline biosynthesis (amino-acid biosynthesis) in Alkalicaulis satelles.
